L-phenylalanine biosynthesis in Chromobacterium violaceum

Class: Amino-acid biosynthesis. Proteins placed by automatic annotation (unreviewed entries).

Sub-pathway: phenylpyruvate from prephenate
Step 1 of 1: prephenate dehydratase (EC 4.2.1.51); chorismate mutase (EC 5.4.99.5). Genes: CBW21_13455 (A0A1R0MIC7)
  prephenate + H(+) = 3-phenylpyruvate + CO2 + H2O [RHEA:21648]
  chorismate = prephenate [RHEA:13897]
